FMN biosynthesis in Intestinibaculum porci

Class: Cofactor biosynthesis. Proteins placed by automatic annotation (unreviewed entries).

Sub-pathway: FMN from riboflavin (ATP route)
Step 1 of 1: riboflavin kinase (EC 2.7.1.26); FAD synthase (EC 2.7.7.2). Genes: ribC (SG0102_19280, A0A3G9JVT6)
  riboflavin + ATP = FMN + ADP + H(+) [RHEA:14357]
  FMN + ATP + H(+) = FAD + diphosphate [RHEA:17237]
